MapMan bin: DNA damage response > DNA repair polymerase activities > DNA polymerase (REV1)
Species: Triticum aestivum
Database: MapMan bin assignment (PLAZA 5.0)
Identifier: 14.2.5
Parent bin: DNA damage response > DNA repair polymerase activities

Genes assigned to this bin (3):
- LOC123148830 (DNA repair protein REV1)
- LOC123165771 (DNA repair protein REV1)
- LOC123159938 (DNA repair protein REV1)
